Organism: Paracoccus aurantiacus. Proteins placed by automatic annotation (unreviewed entries).

Other members. Genes: cobA (FQV27_14615, A0A5C6S0A1)

Pathway: siroheme biosynthesis (porphyrin-containing compound metabolism) in Paracoccus aurantiacus.
